Phenylalanine metabolism in Intestinimonas butyriciproducens ERR1022450
Subsystem of AGORA2 Intestinimonas butyriciproducens ERR1022450, a genome-scale metabolic model of Intestinimonas butyriciproducens ERR1022450, version 2.01. It holds 10 reactions and 12 genes.
Reactions are grouped by the subsystem they have in other AGORA2 strains.

reaction | equation | compartment | EC | gene rule | PMID
3-deoxy-D-arabino-heptulosonate 7-phosphate synthetase | D-Erythrose 4-phosphate + H2O + Phosphoenolpyruvate → 2-Dehydro-3-deoxy-D-arabino-heptonate 7-phosphate + phosphate | cytoplasm | 4.1.2.15 | (ERR1022450.contigs.RAST.CDS.1995 or ERR1022450.contigs.RAST.CDS.442) and unknown genes | -
3-dehydroquinate synthase | 2-Dehydro-3-deoxy-D-arabino-heptonate 7-phosphate → 3-Dehydroquinate + phosphate | cytoplasm | 4.2.3.4 | ERR1022450.contigs.RAST.CDS.441 | -
3-dehydroquinate dehydratase, irreversible | 3-Dehydroquinate → 3-Dehydroshikimate + H2O | cytoplasm | 4.2.1.10 | ERR1022450.contigs.RAST.CDS.436 | -
shikimate dehydrogenase | 3-Dehydroshikimate + H+ + NADPH ⇌ NADP+ + Shikimate | cytoplasm | 1.1.1.25 | ERR1022450.contigs.RAST.CDS.435 | -
shikimate kinase | ATP + Shikimate → ADP + H+ + Shikimate 5-phosphate | cytoplasm | 2.7.1.71 | ERR1022450.contigs.RAST.CDS.2116 or ERR1022450.contigs.RAST.CDS.437 | -
3-phosphoshikimate 1-carboxyvinyltransferase | Phosphoenolpyruvate + Shikimate 5-phosphate ⇌ 5-O-(1-Carboxyvinyl)-3-phosphoshikimate + phosphate | cytoplasm | 2.5.1.19 | ERR1022450.contigs.RAST.CDS.440 | -
chorismate synthase | 5-O-(1-Carboxyvinyl)-3-phosphoshikimate → chorismate + phosphate | cytoplasm | 4.2.3.5 | ERR1022450.contigs.RAST.CDS.439 | -
L-arogenate:2-oxoglutarate aminotransferase | L-Arogenate + Oxaloacetate ⇌ L-aspartate + Prephenate | cytoplasm | 2.6.1.57 | ERR1022450.contigs.RAST.CDS.1896 | -
prephenate dehydratase | H+ + Prephenate → CO2 + H2O + keto-phenylpyruvate | cytoplasm | 4.2.1.51 | ERR1022450.contigs.RAST.CDS.438 | -
Phenylalanine Transaminase | 2-Oxoglutarate + L-phenylalanine ⇌ L-glutamate + keto-phenylpyruvate | cytoplasm | 2.6.1.1, 2.6.1.42, 2.6.1.5, 2.6.1.57, 2.6.1.58, 2.6.1.9 | ERR1022450.contigs.RAST.CDS.1896 or (ERR1022450.contigs.RAST.CDS.3376 and unknown gene) | -

Genes: ERR1022450.contigs.RAST.CDS.439, ERR1022450.contigs.RAST.CDS.1995, ERR1022450.contigs.RAST.CDS.442, ERR1022450.contigs.RAST.CDS.441, ERR1022450.contigs.RAST.CDS.436, ERR1022450.contigs.RAST.CDS.1896, ERR1022450.contigs.RAST.CDS.3376, ERR1022450.contigs.RAST.CDS.438, ERR1022450.contigs.RAST.CDS.440, ERR1022450.contigs.RAST.CDS.435, ERR1022450.contigs.RAST.CDS.2116, ERR1022450.contigs.RAST.CDS.437